Organism: Streptomyces thermolilacinus SPC6. Proteins placed by automatic annotation (unreviewed entries).

Member: ribonucleoside-diphosphate reductase (EC 1.17.4.1). Genes: J116_008315 (A0A1D3DQ77), J116_008310 (A0A1D3DQ89)
  a 2'-deoxyribonucleoside 5'-diphosphate + [thioredoxin]-disulfide + H2O = a ribonucleoside 5'-diphosphate + [thioredoxin]-dithiol [RHEA:23252]

Pathway: DNA replication (genetic information processing) in Streptomyces thermolilacinus SPC6.
